Fatty acid degradation - Mediterraneibacter gnavus
KEGG pathway rgn00071
Organism: Mediterraneibacter gnavus (Prokaryotes > Bacteria > Clostridia > Mediterraneibacter)
The steps and any description are KEGG's general ones. This genome's genes are matched to them by orthology.
Class: Metabolism > Lipid metabolism

[Reactions]
Primary alcohol <=> Aldehyde. Primary alcohol + NAD+ <=> Aldehyde + NADH + H+ (R00623, EC 1.1.1.1). Catalysed by acetaldehyde dehydrogenase / alcohol dehydrogenase: RGna_08150.
Aldehyde <=> Fatty acid. Aldehyde + NAD+ + H2O <=> Fatty acid + NADH + H+ (R00631, EC 1.2.1.3). Catalysed by aldehyde dehydrogenase (NAD+): RGna_09185, RGna_12425.
